Protein translocation > mitochondrion > outer mitochondrion membrane TOM translocation system > component Tom22
Chenopodium quinoa, MapMan bin assignment (PLAZA 5.0)

Identifier: 23.2.1.4
Parent bin: Protein translocation > mitochondrion > outer mitochondrion membrane TOM translocation system

Genes assigned to this bin (3):
- AUR62015270
- AUR62037221
- LOC110734997 (mitochondrial import receptor subunit TOM9-2-like)
